# 11 > 4 > 1 > 2 > 2

Organism: Solanum tuberosum
Source: MapMan bin assignment (Mercator4 v7, UniTato)

Genes assigned to this bin (1):
- Soltu.DM.06G017030

Identifier: 11.4.1.2.2
Parent bin: Chromatin organisation > nucleosome remodeling > SWI/SNF chromatin remodeling complexes > BRM-associated complex
